Organism: Anaerococcus lactolyticus ATCC 51172. Proteins placed by automatic annotation (unreviewed entries).

Sub-pathway: FMN from riboflavin (ATP route)
Step 1 of 1: riboflavin kinase (EC 2.7.1.26); FAD synthase (EC 2.7.7.2). Genes: ribF (HMPREF0072_1856, C2BHN6)
  riboflavin + ATP = FMN + ADP + H(+) [RHEA:14357]
  FMN + ATP + H(+) = FAD + diphosphate [RHEA:17237]

Pathway: FMN biosynthesis (cofactor biosynthesis) in Anaerococcus lactolyticus ATCC 51172.
